A KEGG organism pathway
Organism: Vibrio cholerae O1 O395 (Prokaryotes > Bacteria > other Gammaproteobacteria > Vibrio)
Derived from the reference map by orthology, which does not show that the pathway is active here.

[Reactions]
1-Hydroxymethylnaphthalene => 1-Naphthaldehyde. 1-Hydroxymethylnaphthalene + NAD+ <=> 1-Naphthaldehyde + NADH + H+ (R06917, EC 1.1.1.1). Catalysed by acetaldehyde dehydrogenase / alcohol dehydrogenase: adhE (VC395_2148).
(2-Naphthyl)methanol => 2-Naphthaldehyde. (2-Naphthyl)methanol + NAD+ <=> 2-Naphthaldehyde + NADH + H+ (R06927, EC 1.1.1.1). Catalysed by acetaldehyde dehydrogenase / alcohol dehydrogenase: adhE.

This pathway is Naphthalene degradation - Vibrio cholerae O1 O395.
KEGG pathway vcr00626
Class: Metabolism > Xenobiotics biodegradation and metabolism
